Organism: Olea europaea
Source: MapMan bin assignment (PLAZA 5.0)

Genes assigned to this bin (7):
Oeu006672.1 Oeu011445.1 Oeu018581.1 Oeu029703.1 Oeu046691.1 Oeu052745.1 Oeu056964.1

MapMan bin: Protein translocation > chloroplast > outer envelope TOC translocation system > receptor GTPase (Toc90/120/132/159)
Identifier: 23.1.2.2
Parent bin: Protein translocation > chloroplast > outer envelope TOC translocation system
